XMP biosynthesis via de novo pathway in Crocuta crocuta

Class: Purine metabolism. Proteins placed by automatic annotation (unreviewed entries).

Sub-pathway: XMP from IMP
Step 1 of 1: IMP dehydrogenase (EC 1.1.1.205). Genes: Impdh2 (FOF47_R01633, A0A6G1AH60)
  IMP + NAD(+) + H2O = XMP + NADH + H(+) [RHEA:11708]
